Organism: Photorhabdus luminescens. Proteins placed by automatic annotation (unreviewed entries).

Sub-pathway: glycine from L-serine
Step 1 of 1: glycine hydroxymethyltransferase (EC 2.1.2.1). Genes: glyA (SAMN02982990_04007, A0A1G5RGB8)
  (6R)-5,10-methylene-5,6,7,8-tetrahydrofolate + glycine + H2O = (6S)-5,6,7,8-tetrahydrofolate + L-serine [RHEA:15481]

Pathway: glycine biosynthesis (amino-acid biosynthesis) in Photorhabdus luminescens.
